Organism: Carpinus fangiana
Source: MapMan bin assignment (PLAZA 5.0)

ATPase component (1):
Cfa007233

Component (1):
Cfa014875

MapMan bin: Cell cycle organisation > mitosis and meiosis > meiotic recombination > meiotic crossover > FIGL1-FLIP meiotic crossover regulator complex
Identifier: 13.3.5.5.5
Parent bin: Cell cycle organisation > mitosis and meiosis > meiotic recombination > meiotic crossover
Child terms with annotated genes: Cell cycle organisation > mitosis and meiosis > meiotic recombination > meiotic crossover > FIGL1-FLIP meiotic crossover regulator complex > ATPase component FIGL1 (1); Cell cycle organisation > mitosis and meiosis > meiotic recombination > meiotic crossover > FIGL1-FLIP meiotic crossover regulator complex > component FLIP (1)
